Organism: Populus trichocarpa
Source: PlantGSEA

Genes (1):
Potri.012G082700

Gene list: KEGG_ANTHRANILATE_PHOSPHORIBOSYLTRANSFERASE
anthranilate phosphoribosyltransferase
